Inositol phosphate metabolism in Pseudomonas fragi NBRC 3458
Subsystem of AGORA2 Pseudomonas fragi NBRC 3458, a genome-scale metabolic model of Pseudomonas fragi NBRC 3458, version 2.01. It holds 4 reactions and 2 genes.
Reactions are grouped by the subsystem they have in other AGORA2 strains.

1. Myo-Inositol 1-Phosphatase (MI1PP), EC 3.1.3.25
   H2O + 1D-myo-inositol 1-phosphate(2-) → myo-inositol + phosphate  (cytoplasm)
   Genes: PFR01S_RS04805
   Rhea 27673; KEGG R01185; MetaNetX MNXR101570

2. inositol 2 dehydrogenase (INS2D), EC 1.1.1.18
   myo-inositol + NAD+ → 2-Inosose + H+ + NADH  (cytoplasm)
   Genes: PFR01S_RS15235
   MetaNetX MNXR3109

3. Myo-Inositol 3-Phosphatase (MI3PP), EC 3.1.3.25
   H2O + 1D-myo-inositol 3-phosphate(2-) → myo-inositol + phosphate  (cytoplasm)
   Genes: PFR01S_RS04805
   Rhea 30742; KEGG R01187; MetaNetX MNXR101574

4. Myo-Inositol 4-Phosphatase (MI4PP), EC 3.1.3.25
   H2O + 1D-myo-inositol 4-phosphate(2-) → myo-inositol + phosphate  (cytoplasm)
   Genes: PFR01S_RS04805
   Rhea 30738; KEGG R01186; MetaNetX MNXR101579

Genes: PFR01S_RS15235, PFR01S_RS04805